PpGpp biosynthesis in Shewanella violacea DSS12

Class: Purine metabolism. Proteins placed by automatic annotation (unreviewed entries).

Sub-pathway: ppGpp from GDP
Step 1 of 1: guanosine-3',5'-bis(diphosphate) 3'-diphosphatase (EC 3.1.7.2). Genes: spoT (SVI_4078, D4ZDY8)
  guanosine 3',5'-bis(diphosphate) + H2O = GDP + diphosphate + H(+) [RHEA:14253]
